Fatty acid biosynthesis in unclassified Ruminococcaceae (metagenomic species pangenome msp_1508)
Subsystem of Gut microbiome atlas model msp_1508, a genome-scale metabolic model of unclassified Ruminococcaceae (metagenomic species pangenome msp_1508). It holds 40 reactions.
The model file names no subsystems; reactions are grouped by the subsystem or pathway that their identifiers have in BiGG, VMH, KEGG or MetaCyc, so a group may be only a fragment of its pathway.

1. Acetyl-CoA:carbon-dioxide ligase (ADP-forming), EC 6.4.1.2
   ATP + Acetyl-CoA + H2CO3 ⇌ ADP + Phosphate + H+ + Malonyl-CoA  (cytosol)

2. malonyl-ACP:[acyl-carrier-protein] transferase, EC 2.3.1.0, 2.3.1.39, 2.3.1.85, 2.3.1.86
   Malonyl-CoA + ACP ⇌ CoA + Malonyl-acyl-carrierprotein-  (cytosol)

3. Octanoyl-[acyl-carrier protein]:malonyl-[acyl-carrier-protein], EC 2.3.1.41, 2.3.1.85, 2.3.1.86, 2.3.1.179, 2.3.1.180
   H+ + Octanoyl-ACP + Malonyl-acyl-carrierprotein- → CO2 + 3-oxodecanoyl-acp + ACP  (cytosol)

4. (3R)-3-Hydroxydecanoyl-[acyl-carrier-protein]:NADP+ oxidoreductase, EC 1.1.1.100, 2.3.1.85, 2.3.1.86
   NADPH + H+ + 3-oxodecanoyl-acp → NADP + (R)-3-Hydroxydecanoyl-[acyl-carrier protein]  (cytosol)

5. (3R)-3-Hydroxybutanoyl-[acyl-carrier-protein] hydro-lyase, EC 2.3.1.85, 2.3.1.86, 4.2.1.58, 4.2.1.60, 4.2.1.61
   (R)-3-Hydroxydecanoyl-[acyl-carrier protein] ⇌ H2O + (2E)-Decenoyl-[acp]  (cytosol)

6. Decanoyl-[acyl-carrier protein]:malonyl-CoA, EC 1.3.1.9, 2.3.1.86
   NADH + H+ + (2E)-Decenoyl-[acp] → NAD + Decanoyl-ACP  (cytosol)

7. Decanoyl-[acyl-carrier protein]:malonyl-[acyl-carrier-protein], EC 2.3.1.41, 2.3.1.85, 2.3.1.86, 2.3.1.179, 2.3.1.180
   H+ + Decanoyl-ACP + Malonyl-acyl-carrierprotein- → CO2 + 3-oxododecanoyl-acp + ACP  (cytosol)

8. (3R)-3-Hydroxydodecanoyl-[acyl-carrier-protein]:NADP+ oxidoreductase, EC 1.1.1.100, 2.3.1.85, 2.3.1.86
   NADPH + H+ + 3-oxododecanoyl-acp → NADP + D-3-Hydroxydodecanoyl-[acp]  (cytosol)

9. (3R)-3-Hydroxybutanoyl-[acyl-carrier-protein] hydro-lyase, EC 2.3.1.85, 2.3.1.86, 4.2.1.58, 4.2.1.60, 4.2.1.61
   D-3-Hydroxydodecanoyl-[acp] ⇌ H2O + (2E)-Dodecenoyl-[acp]  (cytosol)

10. Dodecanoyl-[acyl-carrier protein]:malonyl-CoA, EC 1.3.1.9, 2.3.1.86
   NADH + H+ + (2E)-Dodecenoyl-[acp] → NAD + Dodecanoyl-ACP  (cytosol)

11. dodecanoyl-[acyl-carrier-protein]:malonyl-[acyl-carrier-protein], EC 2.3.1.41, 2.3.1.85, 2.3.1.86, 2.3.1.179, 2.3.1.180
   H+ + Dodecanoyl-ACP + Malonyl-acyl-carrierprotein- → CO2 + 3-oxotetradecanoyl-acp + ACP  (cytosol)

12. (3R)-3-Hydroxytetradecanoyl-[acyl-carrier-protein]:NADP+, EC 1.1.1.100, 2.3.1.85, 2.3.1.86
   NADPH + H+ + 3-oxotetradecanoyl-acp → NADP + HMA  (cytosol)

13. (3R)-3-Hydroxypalmitoyl-[acyl-carrier-protein] hydro-lyase, EC 2.3.1.85, 2.3.1.86, 4.2.1.61
   HMA ⇌ H2O + (2E)-Tetradecenoyl-[acp]  (cytosol)

14. Tetradecanoyl-[acyl-carrier protein]:malonyl-CoA, EC 1.3.1.9, 2.3.1.86
   NADH + H+ + (2E)-Tetradecenoyl-[acp] → NAD + Myristoyl-ACP  (cytosol)

15. Tetradecanoyl-[acyl-carrier protein]:malonyl-[acyl-carrier-protein], EC 2.3.1.41, 2.3.1.85, 2.3.1.86, 2.3.1.179, 2.3.1.180
   H+ + Myristoyl-ACP + Malonyl-acyl-carrierprotein- → CO2 + 3-oxohexadecanoyl-acp + ACP  (cytosol)

16. (3R)-3-Hydroxypalmitoyl-[acyl-carrier-protein]:NADP+ oxidoreductase, EC 1.1.1.100, 2.3.1.85, 2.3.1.86
   NADPH + H+ + 3-oxohexadecanoyl-acp → NADP + R-3-hydroxypalmitoyl-acyl-carrierprotein-  (cytosol)

17. (3R)-3-Hydroxypalmitoyl-[acyl-carrier-protein] hydro-lyase, EC 2.3.1.85, 2.3.1.86, 4.2.1.61
   R-3-hydroxypalmitoyl-acyl-carrierprotein- ⇌ H2O + (2E)-Hexadecenoyl-[acp]  (cytosol)

18. Hexadecanoyl-[acyl-carrier protein]:malonyl-CoA, EC 1.3.1.9, 2.3.1.86
   NADH + H+ + (2E)-Hexadecenoyl-[acp] → NAD + hexadecanoyl-acp  (cytosol)

19. Hexadecanoyl-[acyl-carrier protein:malonyl-CoA, EC 1.3.1.10, 2.3.1.85
   NADPH + H+ + (2E)-Hexadecenoyl-[acp] → NADP + hexadecanoyl-acp  (cytosol)

20. Tetradecanoyl-[acyl-carrier protein]:malonyl-CoA, EC 1.3.1.10, 2.3.1.85
   NADPH + H+ + (2E)-Tetradecenoyl-[acp] → NADP + Myristoyl-ACP  (cytosol)

21. Dodecanoyl-[acyl-carrier protein]: malonyl-CoA, EC 1.3.1.10, 2.3.1.85
   NADPH + H+ + (2E)-Dodecenoyl-[acp] → NADP + Dodecanoyl-ACP  (cytosol)

22. Decanoyl-[acyl-carrier protein]:malonyl-CoA, EC 1.3.1.10, 2.3.1.85
   NADPH + H+ + (2E)-Decenoyl-[acp] → NADP + Decanoyl-ACP  (cytosol)

23. butyryl-[acyl-carrier protein]:malonyl-[acyl-carrier-protein], EC 2.3.1.41, 2.3.1.85, 2.3.1.86, 2.3.1.179, 2.3.1.180
   H+ + Butyryl-ACP + Malonyl-acyl-carrierprotein- → CO2 + 3-Oxohexanoyl-[acp] + ACP  (cytosol)

24. (3R)-3-Hydroxyhexanoyl-[acyl-carrier-protein]:NADP+ oxidoreductase, EC 1.1.1.100, 2.3.1.85, 2.3.1.86
   NADPH + H+ + 3-Oxohexanoyl-[acp] → NADP + D-3-Hydroxyhexanoyl-[acp]  (cytosol)

25. (3R)-3-Hydroxybutanoyl-[acyl-carrier-protein] hydro-lyase, EC 2.3.1.85, 2.3.1.86, 4.2.1.58
   D-3-Hydroxyhexanoyl-[acp] ⇌ H2O + (2E)-Hexenoyl-[acp]  (cytosol)

26. Hexanoyl-[acyl-carrier protein]:malonyl-CoA, EC 1.3.1.9, 2.3.1.86
   NADH + H+ + (2E)-Hexenoyl-[acp] → NAD + Hexanoyl-ACP  (cytosol)

27. hexanoyl-[acyl-carrier protein]:malonyl-[acyl-carrier-protein], EC 2.3.1.41, 2.3.1.85, 2.3.1.86, 2.3.1.179, 2.3.1.180
   H+ + Hexanoyl-ACP + Malonyl-acyl-carrierprotein- → CO2 + 3-oxooctanoyl-acp + ACP  (cytosol)

28. (3R)-3-Hydroxyoctanoyl-[acyl-carrier-protein]:NADP+ oxidoreductase, EC 1.1.1.100, 2.3.1.85, 2.3.1.86
   NADPH + H+ + 3-oxooctanoyl-acp → NADP + (R)-3-Hydroxyoctanoyl-[acyl-carrier protein]  (cytosol)

29. (3R)-3-Hydroxybutanoyl-[acyl-carrier-protein] hydro-lyase, EC 2.3.1.85, 2.3.1.86, 4.2.1.58, 4.2.1.59, 4.2.1.61
   (R)-3-Hydroxyoctanoyl-[acyl-carrier protein] ⇌ H2O + (2E)-Octenoyl-[acp]  (cytosol)

30. Octanoyl-[acyl-carrier protein]:malonyl-CoA, EC 1.3.1.9, 2.3.1.86
   NADH + H+ + (2E)-Octenoyl-[acp] → NAD + Octanoyl-ACP  (cytosol)

31. Octanoyl-[acyl-carrier protein]:malonyl-CoA, EC 1.3.1.10, 2.3.1.85
   NADPH + H+ + (2E)-Octenoyl-[acp] → NADP + Octanoyl-ACP  (cytosol)

32. Hexanoyl-[acyl-carrier protein]:oxoacyl- and enoyl-reducing and, EC 1.3.1.10, 2.3.1.85
   NADPH + H+ + (2E)-Hexenoyl-[acp] → NADP + Hexanoyl-ACP  (cytosol)

33. Acyl-[acyl-carrier-protein]:malonyl-[acyl-carrier-protein], EC 2.3.1.41, 2.3.1.85, 2.3.1.86, 2.3.1.179, 2.3.1.180
   H+ + Malonyl-acyl-carrierprotein- + Acetyl-ACP → CO2 + Acetoacetyl-ACP + ACP  (cytosol)

34. (3R)-3-Hydroxybutanoyl-[acyl-carrier protein]:NADP+ oxidoreductase, EC 1.1.1.100, 2.3.1.85, 2.3.1.86
   NADP + (R)-3-Hydroxybutanoyl-[acyl-carrier protein] ⇌ NADPH + H+ + Acetoacetyl-ACP  (cytosol)

35. (3R)-3-Hydroxybutanoyl-[acyl-carrier-protein] hydro-lyase, EC 4.2.1.58
   (R)-3-Hydroxybutanoyl-[acyl-carrier protein] ⇌ H2O + But-2-enoyl-[acyl-carrier protein]  (cytosol)

36. Butyryl-[acyl-carrier protein]:malonyl-CoA, EC 1.3.1.9, 2.3.1.86
   NADH + H+ + But-2-enoyl-[acyl-carrier protein] → NAD + Butyryl-ACP  (cytosol)

37. Butyryl-[acyl-carrier protein]:malonyl-CoA, EC 1.3.1.10
   NADPH + H+ + But-2-enoyl-[acyl-carrier protein] → NADP + Butyryl-ACP  (cytosol)

38. 3oxoacyl-acp reductase (c18:0), EC 1.1.1.100
   NADPH + H+ + 3-Oxostearoyl-[acp] → NADP + 3-Hydroxystearoyl-[acp]  (cytosol)

39. 3hydroxyacyl-acp dehydratase (c18:0), EC 4.2.1.-
   H2O + (2E)-Octadecenoyl-[acp] → 3-Hydroxystearoyl-[acp]  (cytosol)

40. rxn07579, EC 1.3.1.-
   NADH + H+ + (2E)-Octadecenoyl-[acp] → NAD + Stearoyl-[acyl-carrier protein]  (cytosol)